2-deoxy-D-ribose 1-phosphate degradation in Mycobacteroides chelonae

Class: Carbohydrate degradation. Proteins placed by automatic annotation (unreviewed entries).

Sub-pathway: D-glyceraldehyde 3-phosphate and acetaldehyde from 2-deoxy-alpha-D-ribose 1-phosphate
Step 2 of 2: deoxyribose-phosphate aldolase (EC 4.1.2.4). Genes: deoC (BKG84_15565, A0A1S1M7N2)
  2-deoxy-D-ribose 5-phosphate = D-glyceraldehyde 3-phosphate + acetaldehyde [RHEA:12821]
